MapMan bin: RNA processing > pre-mRNA splicing > U2-type-intron-specific major spliceosome > U5 small nuclear ribonucleoprotein particle (snRNP) > protein factor (SNU114/U5-116kDa)
Species: Triticum turgidum
Database: MapMan bin assignment (PLAZA 5.0)
Identifier: 16.2.1.4.2
Parent bin: RNA processing > pre-mRNA splicing > U2-type-intron-specific major spliceosome > U5 small nuclear ribonucleoprotein particle (snRNP)

Genes assigned to this bin (2):
- TRITD7Av1G205080
- TRITD7Bv1G159220
